Organism: Hymenobacter elongatus. Proteins placed by automatic annotation (unreviewed entries).

Sub-pathway: isopentenyl diphosphate from 1-deoxy-D-xylulose 5-phosphate
Step 1 of 6: 1-deoxy-D-xylulose-5-phosphate reductoisomerase (EC 1.1.1.267). Genes: dxr (E5J99_03195, A0A4Z0PSQ5)
  2-C-methyl-D-erythritol 4-phosphate + NADP(+) = 1-deoxy-D-xylulose 5-phosphate + NADPH + H(+) [RHEA:13717]
Step 2 of 6: 2-C-methyl-D-erythritol 4-phosphate cytidylyltransferase (EC 2.7.7.60). Genes: ispD (E5J99_19060, A0A4Z0PF57)
  2-C-methyl-D-erythritol 4-phosphate + CTP + H(+) = 4-CDP-2-C-methyl-D-erythritol + diphosphate [RHEA:13429]
Step 3 of 6: 4-(cytidine 5'-diphospho)-2-C-methyl-D-erythritol kinase (EC 2.7.1.148). Genes: ispE (E5J99_06960, A0A4Z0PQX9)
  4-CDP-2-C-methyl-D-erythritol + ATP = 4-CDP-2-C-methyl-D-erythritol 2-phosphate + ADP + H(+) [RHEA:18437]
Step 4 of 6: 2-C-methyl-D-erythritol 2,4-cyclodiphosphate synthase (EC 4.6.1.12). Genes: ispF (E5J99_08010, A0A4Z0PLP0)
  4-CDP-2-C-methyl-D-erythritol 2-phosphate = 2-C-methyl-D-erythritol 2,4-cyclic diphosphate + CMP [RHEA:23864]
Step 5 of 6: (E)-4-hydroxy-3-methylbut-2-enyl-diphosphate synthase (flavodoxin) (EC 1.17.7.3); (E)-4-hydroxy-3-methylbut-2-enyl-diphosphate synthase (ferredoxin) (EC 1.17.7.1). Genes: ispG (E5J99_20430, A0A4Z0PGN9)
  (2E)-4-hydroxy-3-methylbut-2-enyl diphosphate + oxidized [flavodoxin] + H2O + 2 H(+) = 2-C-methyl-D-erythritol 2,4-cyclic diphosphate + reduced [flavodoxin] [RHEA:43604]
  (2E)-4-hydroxy-3-methylbut-2-enyl diphosphate + 2 oxidized [2Fe-2S]-[ferredoxin] + H2O = 2-C-methyl-D-erythritol 2,4-cyclic diphosphate + 2 reduced [2Fe-2S]-[ferredoxin] + H(+) [RHEA:26119]
Step 6 of 6: 4-hydroxy-3-methylbut-2-enyl diphosphate reductase (EC 1.17.7.4). Genes: ispH (E5J99_16535, A0A4Z0PJW8)
  isopentenyl diphosphate + 2 oxidized [2Fe-2S]-[ferredoxin] + H2O = (2E)-4-hydroxy-3-methylbut-2-enyl diphosphate + 2 reduced [2Fe-2S]-[ferredoxin] + 2 H(+) [RHEA:24488]
  dimethylallyl diphosphate + 2 oxidized [2Fe-2S]-[ferredoxin] + H2O = (2E)-4-hydroxy-3-methylbut-2-enyl diphosphate + 2 reduced [2Fe-2S]-[ferredoxin] + 2 H(+) [RHEA:24825]

Pathway: isopentenyl diphosphate biosynthesis via DXP pathway (isoprenoid biosynthesis) in Hymenobacter elongatus.
